Pathway: Pentose and glucuronate interconversions - Limulus polyphemus (Atlantic horseshoe crab)
KEGG pathway lpol00040
Organism: Limulus polyphemus (Atlantic horseshoe crab) (Eukaryotes > Animals > other Arthropods > Chelicerates)
The steps and any description are KEGG's general ones. This genome's genes are matched to them by orthology.
Class: Metabolism > Carbohydrate metabolism

## Glucuronate pathway (uronate pathway) (module M00014, partly present)
(1) UDP-glucose <=> UDP-glucuronate. UDP-glucose + H2O + 2 NAD+ <=> UDP-glucuronate + 2 NADH + 2 H+ (R00286, EC 1.1.1.22). Catalysed by UDPglucose 6-dehydrogenase: sgl (106472843), 106474991.
(2) UDP-glucuronate <=> beta-D-Glucuronoside. Reaction R01383. No gene is listed for this step.
(3) beta-D-Glucuronoside => D-Glucuronate. H2O + beta-D-Glucuronoside <=> D-Glucuronate + Alcohol (R01478, EC 3.2.1.31). Catalysed by beta-glucuronidase: 106473249.
(4) D-Glucuronate <=> L-Gulonate. L-Gulonate + NADP+ <=> D-Glucuronate + NADPH + H+ (R01481, EC 1.1.1.2). Catalysed by alcohol dehydrogenase (NADP+): 106458693.
(5) L-Gulonate <=> 3-Dehydro-L-gulonate. L-Gulonate + NAD+ <=> 3-Dehydro-L-gulonate + NADH + H+ (R02640, EC 1.1.1.45). Catalysed by L-gulonate 3-dehydrogenase: 106476335.
(6) 3-Dehydro-L-gulonate <=> L-Xylulose. 3-Dehydro-L-gulonate <=> L-Xylulose + CO2 (R01905, EC 4.1.1.34). Catalysed by dehydro-L-gulonate decarboxylase: 106469770.
(7) L-Xylulose <=> Xylitol. Xylitol + NADP+ <=> L-Xylulose + NADPH + H+ (R01904, EC 1.1.1.10). Catalysed by L-xylulose reductase: 106457779.
(8) Xylitol <=> D-Xylulose. Xylitol + NAD+ <=> D-Xylulose + NADH + H+ (R01896, EC 1.1.1.14). Catalysed by L-iditol 2-dehydrogenase: 106462230, 106465612.
(9) D-Xylulose <=> D-Xylulose 5-phosphate. ATP + D-Xylulose <=> ADP + D-Xylulose 5-phosphate (R01639, EC 2.7.1.17). Catalysed by xylulokinase: 106459926.

## Further reactions
- D-Glucose 1-phosphate => UDP-glucose. UTP + D-Glucose 1-phosphate <=> Diphosphate + UDP-glucose (R00289, EC 2.7.7.9). Catalysed by UTP--glucose-1-phosphate uridylyltransferase: 106466932, 106468411.
- D-Ribulose 5-phosphate <=> D-Xylulose 5-phosphate (R01529, EC 5.1.3.1). Catalysed by ribulose-phosphate 3-epimerase: Rpe (106478845).
- D-Ribulose <=> D-Ribulose 5-phosphate. ATP + D-Ribulose <=> ADP + D-Ribulose 5-phosphate (R01526, EC 2.7.1.47). Catalysed by D-ribulokinase: 106467492.
- D-Ribitol 5-phosphate <=> CDP-ribitol. CTP + D-Ribitol 5-phosphate <=> Diphosphate + CDP-ribitol (R02921, EC 2.7.7.40). Catalysed by D-ribitol-5-phosphate cytidylyltransferase: 106457984.
